MELO3C026161 targets
Cucumis melo, PlantRegMap

Method: promoter scan with the factor's binding motif, no further support

Genes with the motif in their promoter (349):
MELO3C007450, MELO3C017474, MELO3C016727, MELO3C006240, MELO3C013751, MELO3C013183, MELO3C014137, MELO3C020181, MELO3C015529, MELO3C002067, MELO3C026145, MELO3C002097, MELO3C018784, MELO3C001453, MELO3C006532, MELO3C000082, MELO3C001680, MELO3C003216, MELO3C000811, MELO3C001527, MELO3C023166, MELO3C001617, MELO3C020595, MELO3C007715, MELO3C020418,
MELO3C005652, MELO3C009161, MELO3C026561, MELO3C021592, MELO3C004302, MELO3C023325, MELO3C013656, MELO3C011718, MELO3C012052, MELO3C018282, MELO3C003206, MELO3C013606, MELO3C000274, MELO3C006654, MELO3C001435, MELO3C002427, MELO3C010140, MELO3C006690, MELO3C012714, MELO3C026877, MELO3C010930, MELO3C021241, MELO3C026892, MELO3C019904, MELO3C015636,
MELO3C013252, MELO3C008322, MELO3C025250, MELO3C021864, MELO3C002625, MELO3C007566, MELO3C019999, MELO3C000820, MELO3C004228, MELO3C010646, MELO3C007235, MELO3C001283, MELO3C008853, MELO3C011187, MELO3C020835, MELO3C009995, MELO3C000058, MELO3C003281, MELO3C014182, MELO3C027020, MELO3C010069, MELO3C023593, MELO3C026548, MELO3C012428, MELO3C025730,
MELO3C014532, MELO3C007979, MELO3C024686, MELO3C027015, MELO3C001572, MELO3C014399, MELO3C012657, MELO3C011577, MELO3C006124, MELO3C017112, MELO3C005278, MELO3C012816, MELO3C021172, MELO3C012551, MELO3C010106, MELO3C017361, MELO3C008960, MELO3C016283, MELO3C027037, MELO3C025048, MELO3C018813, MELO3C001280, MELO3C013636, MELO3C016421, MELO3C002143,
MELO3C019191, MELO3C006814, MELO3C008667, MELO3C008681, MELO3C020087, MELO3C012136, MELO3C016475, MELO3C021779, MELO3C017940, MELO3C002911, MELO3C001602, MELO3C006757, MELO3C009904, MELO3C012804, MELO3C016415, MELO3C004065, MELO3C014510, MELO3C025584, MELO3C021599, MELO3C008686, MELO3C008286, MELO3C009449, MELO3C015170, MELO3C023082, MELO3C027058,
MELO3C000920, MELO3C001111, MELO3C021049, MELO3C010360, MELO3C026057, MELO3C024144, MELO3C022881, MELO3C022309, MELO3C026063, MELO3C009717, MELO3C023371, MELO3C026426, MELO3C014499, MELO3C022138, MELO3C005874, MELO3C017731, MELO3C025611, MELO3C024394, MELO3C006013, MELO3C024301, MELO3C007281, MELO3C008428, MELO3C016706, MELO3C000481, MELO3C003870,
MELO3C014816, MELO3C003983, MELO3C017256, MELO3C016919, MELO3C005371, MELO3C010065, MELO3C012863, MELO3C001137, MELO3C024151, MELO3C004113, MELO3C018049, MELO3C015139, MELO3C010377, MELO3C006923, MELO3C004919, MELO3C025362, MELO3C010767, MELO3C014013, MELO3C001662, MELO3C016622, MELO3C010857, MELO3C026217, MELO3C009451, MELO3C004010, MELO3C005844,
MELO3C019600, MELO3C016778, MELO3C001249, MELO3C015405, MELO3C000720, MELO3C011596, MELO3C003731, MELO3C027079, MELO3C000381, MELO3C001590, MELO3C003620, MELO3C027324, MELO3C005454, MELO3C006889, MELO3C015295, MELO3C012950, MELO3C025578, MELO3C026213, MELO3C013340, MELO3C009804, MELO3C012818, MELO3C006319, MELO3C016427, MELO3C016713, MELO3C026964,
MELO3C017870, MELO3C015752, MELO3C004139, MELO3C022055, MELO3C026603, MELO3C021810, MELO3C025761, MELO3C010643, MELO3C019732, MELO3C004040, MELO3C010819, MELO3C015034, MELO3C014369, MELO3C022862, MELO3C021174, MELO3C007746, MELO3C011383, MELO3C007448, MELO3C025632, MELO3C016208, MELO3C016035, MELO3C006326, MELO3C024068, MELO3C019723, MELO3C008670,
MELO3C022932, MELO3C020127, MELO3C019046, MELO3C016717, MELO3C007139, MELO3C006221, MELO3C004542, MELO3C019755, MELO3C022715, MELO3C022705, MELO3C019536, MELO3C017111, MELO3C000112, MELO3C008168, MELO3C016025, MELO3C022536, MELO3C015593, MELO3C019439, MELO3C007835, MELO3C016824, MELO3C016820, MELO3C008153, MELO3C014336, MELO3C003071, MELO3C009549,
MELO3C021070, MELO3C007933, MELO3C002408, MELO3C001730, MELO3C008289, MELO3C019059, MELO3C024613, MELO3C012338, MELO3C012499, MELO3C011054, MELO3C008915, MELO3C004719, MELO3C025830, MELO3C026647, MELO3C012088, MELO3C022395, MELO3C026255, MELO3C011188, MELO3C005631, MELO3C019720, MELO3C016288, MELO3C023353, MELO3C002216, MELO3C016642, MELO3C018924,
MELO3C017313, MELO3C013232, MELO3C025741, MELO3C019080, MELO3C013444, MELO3C019206, MELO3C006601, MELO3C007005, MELO3C008255, MELO3C021199, MELO3C003825, MELO3C003411, MELO3C003848, MELO3C003469, MELO3C027198, MELO3C019535, MELO3C019702, MELO3C001447, MELO3C014802, MELO3C016913, MELO3C005617, MELO3C019076, MELO3C015644, MELO3C018792, MELO3C013374,
MELO3C012684, MELO3C015401, MELO3C014311, MELO3C002778, MELO3C012198, MELO3C007934, MELO3C024089, MELO3C002664, MELO3C008364, MELO3C000445, MELO3C025218, MELO3C011579, MELO3C005458, MELO3C023113, MELO3C000962, MELO3C005434, MELO3C011332, MELO3C013450, MELO3C002954, MELO3C021691, MELO3C024997, MELO3C005130, MELO3C009456, MELO3C012992, MELO3C010747,
MELO3C018111, MELO3C008478, MELO3C006075, MELO3C016314, MELO3C021322, MELO3C002979, MELO3C013875, MELO3C006486, MELO3C008487, MELO3C000705, MELO3C019771, MELO3C018359, MELO3C024294, MELO3C012542, MELO3C014285, MELO3C025472, MELO3C003939, MELO3C023924, MELO3C003480, MELO3C013406, MELO3C020319, MELO3C025461, MELO3C021377, MELO3C016007
